One subsystem of AGORA2 Anaeroplasma bactoclasticum ATCC 27112, a genome-scale metabolic model of Anaeroplasma bactoclasticum ATCC 27112, version 2.01: 10 reactions and 9 genes.

- ATP + 5-Phospho-alpha-D-ribose 1-diphosphate -> Diphosphate + 1-(5-Phosphoribosyl)-ATP in the cytosol. ATP phosphoribosyltransferase (EC 2.4.2.17), encoded by Anaeroplasma_bactoclasticum_ATCC_27112__.RAST.CDS.1255.
- H2O + 1-(5-Phosphoribosyl)-ATP -> H+ + Diphosphate + 1-(5-Phosphoribosyl)-AMP in the cytosol. phosphoribosyl-ATP pyrophosphatase (EC 3.6.1.31), encoded by unknown gene and Anaeroplasma_bactoclasticum_ATCC_27112__.RAST.CDS.1248.
- H2O + 1-(5-Phosphoribosyl)-AMP -> 1-(5-Phosphoribosyl)-5-[(5-phosphoribosylamino)methylideneamino]imidazole-4-carboxamide in the cytosol. phosphoribosyl-AMP cyclohydrolase (EC 3.5.4.19), encoded by Anaeroplasma_bactoclasticum_ATCC_27112__.RAST.CDS.1248 and unknown gene.
- 1-(5-Phosphoribosyl)-5-[(5-phosphoribosylamino)methylideneamino]imidazole-4-carboxamide <-> 5-[(5-phospho-1-deoxyribulos-1-ylamino)methylideneamino]-1-(5-phosphoribosyl)imidazole-4-carboxamide in the cytosol. 1-(5-phosphoribosyl)-5-[(5-phosphoribosylamino)methylideneamino)imidazole-4-carboxamide isomerase (EC 5.3.1.16), encoded by Anaeroplasma_bactoclasticum_ATCC_27112__.RAST.CDS.1250.
- L-glutamine + 5-[(5-phospho-1-deoxyribulos-1-ylamino)methylideneamino]-1-(5-phosphoribosyl)imidazole-4-carboxamide -> 5-Amino-1-(5-Phospho-D-ribosyl)imidazole-4-carboxamide + D-erythro-1-(Imidazol-4-yl)glycerol 3-phosphate + L-glutamate + H+ in the cytosol. Imidazole-glycerol-3-phosphate synthase (EC 2.4.2.-), encoded by Anaeroplasma_bactoclasticum_ATCC_27112__.RAST.CDS.1251 and Anaeroplasma_bactoclasticum_ATCC_27112__.RAST.CDS.1249.
- D-erythro-1-(Imidazol-4-yl)glycerol 3-phosphate -> H2O + 3-(Imidazol-4-yl)-2-oxopropyl phosphate in the cytosol. imidazoleglycerol-phosphate dehydratase (EC 4.2.1.19), encoded by Anaeroplasma_bactoclasticum_ATCC_27112__.RAST.CDS.1252.
- 2-Oxoglutarate + L-Histidinol phosphate <-> L-glutamate + 3-(Imidazol-4-yl)-2-oxopropyl phosphate in the cytosol. Histidinol-phosphate aminotransferase (EC 2.6.1.9), encoded by unknown gene and Anaeroplasma_bactoclasticum_ATCC_27112__.RAST.CDS.1253.
- H2O + L-Histidinol phosphate -> L-Histidinol + phosphate in the cytosol. histidinol-phosphatase (EC 3.1.3.15), encoded by Anaeroplasma_bactoclasticum_ATCC_27112__.RAST.CDS.1109.
- L-Histidinol + NAD+ <-> H+ + L-Histidinal + NADH in the cytosol. L-histidinol:NAD+ oxidoreductase, encoded by Anaeroplasma_bactoclasticum_ATCC_27112__.RAST.CDS.1254.
- H2O + L-Histidinal + NAD+ -> 2 H+ + L-histidine + NADH in the cytosol. L-histidinal:NAD+ oxidoreductase, encoded by Anaeroplasma_bactoclasticum_ATCC_27112__.RAST.CDS.1254.

Subsystem: Histidine metabolism